Organism: Pseudomonas laurentiana. Proteins placed by automatic annotation (unreviewed entries).

Member: glycerol-3-phosphate dehydrogenase [NAD(P)(+)] (EC 1.1.1.94); glycerol-3-phosphate dehydrogenase (NAD(+)) (EC 1.1.1.8). Genes: gpsA (G3O07_00985, A0A6I5RKT0)
  sn-glycerol 3-phosphate + NAD(+) = dihydroxyacetone phosphate + NADH + H(+) [RHEA:11092]
  sn-glycerol 3-phosphate + NADP(+) = dihydroxyacetone phosphate + NADPH + H(+) [RHEA:11096]

Pathway: glycerophospholipid metabolism (membrane lipid metabolism) in Pseudomonas laurentiana.
